Organism: Allium sativum
Source: MapMan bin assignment (PLAZA 5.0)

Genes assigned to this bin (3):
- Asa1G00295
- Asa1G00296
- Asa1G00297

MapMan bin: RNA processing > messenger ribonucleoparticle (mRNP) export > mRNP remodeling > regulatory factor (LNO1)
Identifier: 16.10.3.3
Parent bin: RNA processing > messenger ribonucleoparticle (mRNP) export > mRNP remodeling
